Organism: Candidatus Nitrosarchaeum limnium BG20. Proteins placed by automatic annotation (unreviewed entries).

Other members. Genes: glyA (BG20_I1502, S2EVH9)

Pathway: glycine biosynthesis (amino-acid biosynthesis) in Candidatus Nitrosarchaeum limnium BG20.
